S-adenosylmethioninamine biosynthesis in Geopseudomonas sagittaria

Class: Amine and polyamine biosynthesis. Proteins placed by automatic annotation (unreviewed entries).

Sub-pathway: S-adenosylmethioninamine from S-adenosyl-L-methionine
Step 1 of 1: adenosylmethionine decarboxylase (EC 4.1.1.50). Genes: speD (SAMN05216229_10812, A0A1I5UBA1)
  S-adenosyl-L-methionine + H(+) = S-adenosyl 3-(methylsulfanyl)propylamine + CO2 [RHEA:15981]
